Quinolate metabolism in Mus musculus

Class: Secondary metabolite metabolism. Proteins placed by automatic annotation (unreviewed entries).

Member: aminocarboxymuconate-semialdehyde decarboxylase (EC 4.1.1.45). Genes: Acmsd (Q3TNK0)
  (2Z,4Z)-2-amino-3-carboxymuconate 6-semialdehyde + H(+) = 2-aminomuconate 6-semialdehyde + CO2 [RHEA:16557]
